# Starch and sucrose metabolism - Tachysurus vachellii
KEGG pathway tvc00500
Organism: Tachysurus vachellii (Eukaryotes > Animals > Fishes > Siluriformes)
Derived from the reference map by orthology, which does not show that the pathway is active here.
Class: Metabolism > Carbohydrate metabolism

[Glycogen biosynthesis, glucose-1P => glycogen/starch (module M00854, complete in this genome)]
1) D-Glucose 1-phosphate => UDP-glucose. UTP + D-Glucose 1-phosphate <=> Diphosphate + UDP-glucose (R00289, EC 2.7.7.9). Catalysed by UTP--glucose-1-phosphate uridylyltransferase: ugp2b (132851999), 132839262.
2) UDP-glucose => Amylose. UDP-glucose + Amylose <=> UDP + Amylose (R00292, EC 2.4.1.11). Catalysed by glycogen synthase: gys1 (132860587), gys2 (132859077); glycogenin: gyg1b (132845541), gyg1a (132857982), gyg2 (132839725).
3) From the substrate of step 1: D-Glucose 1-phosphate => ADP-glucose. Reaction R00948. No gene is listed for this step.
4) ADP-glucose => Amylose. Reaction R02421. No gene is listed for this step.
5) Amylose <=> Starch (R02110, EC 2.4.1.18). Catalysed by 1,4-alpha-glucan branching enzyme: gbe1b (132857874).

[Glycogen degradation, glycogen => glucose-6P (module M00855, complete in this genome)]
1) Starch => D-Glucose 1-phosphate. Starch + Orthophosphate <=> Amylose + D-Glucose 1-phosphate (R02111, EC 2.4.1.1). Catalysed by glycogen phosphorylase: pygma (132860217), pygmb (132848796), pygb (132851991), pygl (132847438); glycogen debranching enzyme: agla (132857843), 132846448.
2) D-Glucose 1-phosphate <=> D-Glucose 6-phosphate (R08639, EC 5.4.2.2). Catalysed by phosphoglucomutase: 132847831, pgm1 (132844307).

[Further reactions]
* D-Glucose => D-Glucose 6-phosphate. ATP + D-Glucose <=> ADP + D-Glucose 6-phosphate (R00299, EC 2.7.1.1, 2.7.1.2). Catalysed by hexokinase: hk2 (132854367), hk1 (132847514), hkdc1 (132847516); glucokinase: gck (132853816).
* D-Glucose 6-phosphate => D-Glucose. D-Glucose 6-phosphate + H2O <=> D-Glucose + Orthophosphate (R00303, EC 3.1.3.9). Catalysed by glucose-6-phosphatase: g6pc3 (132841524), 132841591, g6pc1a.1 (132841592).
* alpha,alpha-Trehalose => D-Glucose. alpha,alpha-Trehalose + H2O <=> 2 D-Glucose (R00010, EC 3.2.1.28). Catalysed by alpha,alpha-trehalase: treh (132851061).
* D-Glucose 6-phosphate <=> D-Fructose 6-phosphate (R00771, EC 5.3.1.9). Catalysed by glucose-6-phosphate isomerase: gpia (132856776), gpib (132851430).
* D-Glucose 1-phosphate => alpha-D-Glucose 1,6-bisphosphate. 3-Phospho-D-glyceroyl phosphate + D-Glucose 1-phosphate <=> 3-Phospho-D-glycerate + alpha-D-Glucose 1,6-bisphosphate (R01660, EC 2.7.1.106). Catalysed by glucose-1,6-bisphosphate synthase: pgm2l1 (132858385).
* Cellobiose => D-Glucose. Cellobiose + H2O <=> 2 D-Glucose (R00306, EC 3.2.1.21). Catalysed by beta-glucosidase: gba3 (132848573).
* Cellodextrin => Cellobiose + D-Glucose. Cellodextrin + (n-2) H2O <=> (n-2) D-Glucose + Cellobiose (R02887, EC 3.2.1.21). Catalysed by beta-glucosidase: gba3.
* Starch => D-Glucose. Starch + H2O <=> D-Glucose + Starch (R01790, EC 3.2.1.3). Catalysed by maltase-glucoamylase: si (132851029).
* Starch <=> Dextrin + Maltose (R02112, EC 3.2.1.1). Catalysed by alpha-amylase: amy2a (132843519).
* Maltose => D-Glucose. Maltose + H2O <=> 2 D-Glucose (R00028, EC 3.2.1.20). Catalysed by maltase-glucoamylase: si; lysosomal alpha-glucosidase: gaa (132861172), gaa2 (132839233); neutral alpha-glucosidase C: ganc (132852565).
* Dextrin => D-Glucose. Dextrin + H2O <=> D-Glucose + Dextrin (R01791, EC 3.2.1.3). Catalysed by maltase-glucoamylase: si.
* Maltodextrin => Maltose. Maltodextrin + H2O <=> Maltose (R11262, EC 3.2.1.1). Catalysed by alpha-amylase: amy2a.
* UDP-glucose => D-Glucose 1-phosphate. UDP-glucose + H2O <=> UMP + D-Glucose 1-phosphate (R00287, EC 3.6.1.9). Catalysed by ectonucleotide pyrophosphatase/phosphodiesterase family member 1/3: enpp1 (132854343), 132856845.
* Sucrose => D-Glucose + D-Fructose. Sucrose + H2O <=> D-Fructose + D-Glucose (R00801, EC 3.2.1.20). Catalysed by maltase-glucoamylase: si; lysosomal alpha-glucosidase: gaa, gaa2; neutral alpha-glucosidase C: ganc.
* D-Fructose => D-Fructose 6-phosphate. ATP + D-Fructose <=> ADP + D-Fructose 6-phosphate (R00760, EC 2.7.1.1). Catalysed by hexokinase: hk2, hk1, hkdc1.
* beta-D-Glucoside => D-Glucose. beta-D-Glucoside + H2O <=> D-Glucose + ROH (R03527, EC 3.2.1.21). Catalysed by beta-glucosidase: gba3.

[Other genes on the map]
* pgm2 (132841959): phosphoglucomutase-2 [K15779; EC 5.4.2.2, 5.4.2.7]

[Compounds on the reference map, across all species]
UDP-glucose; D-Glucose; D-Fructose 6-phosphate; Sucrose; D-Glucose 6-phosphate; D-Fructose; D-Glucose 1-phosphate; Cellobiose; Maltose; Isomaltose; Starch; Dextran; GDP-glucose; ADP-glucose; CDP-glucose; beta-D-Glucose 1-phosphate; alpha,alpha'-Trehalose 6-phosphate; Amylose; Dextrin; Cellulose; beta-D-Glucoside; 1,3-beta-D-Glucan; Cyclomaltodextrin; alpha,alpha-Trehalose; alpha-D-Glucose 1,6-bisphosphate; Levanbiose; Cellodextrin; Maltodextrin; Sucrose 6'-phosphate; Maltose 6'-phosphate; (2,1-beta-D-Fructosyl)n; 6-Phospho-beta-D-glucosyl-(1,4)-D-glucose; 3-Ketosucrose; Levan; 1-alpha-D-[(1->4)-alpha-D-Glucosyl](n-1)-alpha-D-glucopyranoside; Sucrose 6-phosphate; alpha-Maltose 1-phosphate

[Modules complete in this genome]
* Glycogen degradation, glycogen => glucose-6P (M00855)
* Glycogen biosynthesis, glucose-1P => glycogen/starch (M00854)

[Related pathways]
* Glycolysis / Gluconeogenesis; Amino sugar and nucleotide sugar metabolism
